Organism: Mycobacterium parmense. Proteins placed by automatic annotation (unreviewed entries).

Sub-pathway: L-leucine from 3-methyl-2-oxobutanoate
Step 1 of 4: 2-isopropylmalate synthase (EC 2.3.3.13). Genes: leuA (MPRM_42140, A0A7I7Z1A7)
  3-methyl-2-oxobutanoate + acetyl-CoA + H2O = (2S)-2-isopropylmalate + CoA + H(+) [RHEA:21524]
Step 2 of 4: 3-isopropylmalate dehydratase (EC 4.2.1.33). Genes: leuC_1 (MPRM_04840, A0A7I7YQJ3), leuD_2 (MPRM_19280, A0A7I7YTS3), leuC_2 (MPRM_23730, A0A7I7YV04), leuD_3 (MPRM_23720, A0A7I7YWH4)
  (2R,3S)-3-isopropylmalate = (2S)-2-isopropylmalate [RHEA:32287]
Step 3 of 4: 3-isopropylmalate dehydrogenase (EC 1.1.1.85). Genes: leuB (MPRM_23790, A0A7I7YTB7)
  (2R,3S)-3-isopropylmalate + NAD(+) = 4-methyl-2-oxopentanoate + CO2 + NADH [RHEA:32271]
Step 4 of 4: branched-chain-amino-acid transaminase (EC 2.6.1.42). Genes: ilvE (MPRM_08650, A0A7I7YR07)
  L-leucine + 2-oxoglutarate = 4-methyl-2-oxopentanoate + L-glutamate [RHEA:18321]
  L-isoleucine + 2-oxoglutarate = (S)-3-methyl-2-oxopentanoate + L-glutamate [RHEA:24801]
  L-valine + 2-oxoglutarate = 3-methyl-2-oxobutanoate + L-glutamate [RHEA:24813]

Pathway: L-leucine biosynthesis (amino-acid biosynthesis) in Mycobacterium parmense.
